Organism: Glycine max
Source: MapMan bin assignment (PLAZA 5.0)

Genes assigned to this bin (3):
- LOC100810588 (uncharacterized LOC100810588)
- LOC106795485 (nuclear receptor corepressor 1)
- LOC100806246 (uncharacterized LOC100806246)

MapMan bin: Chromatin organisation > post-translational histone modification > histone deacetylation > HD1 histone deacetylase family > class-I histone deacetylase activities > HDA9-PWR deacetylation complex > component PWR
Identifier: 12.3.2.1.1.1.2
Parent bin: Chromatin organisation > post-translational histone modification > histone deacetylation > HD1 histone deacetylase family > class-I histone deacetylase activities > HDA9-PWR deacetylation complex
